TRNA-queuosine biosynthesis in Phocaeicola vulgatus CL09T03C04

Class: tRNA modification. Proteins placed by automatic annotation (unreviewed entries).

Member: preQ1 synthase (EC 1.7.1.13). Genes: queF (HMPREF1058_00836, I9A2T7)
  7-aminomethyl-7-carbaguanine + 2 NADP(+) = 7-cyano-7-carbaguanine + 2 NADPH + 3 H(+) [RHEA:13409]
Member: tRNA-guanosine(34) preQ1 transglycosylase (EC 2.4.2.29). Genes: tgt (HMPREF1058_03795, I8ZFB8)
  7-aminomethyl-7-carbaguanine + guanosine(34) in tRNA = 7-aminomethyl-7-carbaguanosine(34) in tRNA + guanine [RHEA:24104]
Member: S-adenosylmethionine:tRNA ribosyltransferase-isomerase (EC 2.4.99.17). Genes: queA (HMPREF1058_03519, I8ZEV8), queA (HMPREF1058_01666, I9UC20)
  7-aminomethyl-7-carbaguanosine(34) in tRNA + S-adenosyl-L-methionine = epoxyqueuosine(34) in tRNA + adenine + L-methionine + 2 H(+) [RHEA:32155]
Member: epoxyqueuosine reductase (EC 1.17.99.6). Genes: queH (HMPREF1058_00618, I9UJD9)
  epoxyqueuosine(34) in tRNA + AH2 = queuosine(34) in tRNA + A + H2O [RHEA:32159]
